# Amino acid metabolism > biosynthesis > shikimate family

Organism: Salvia bowleyana
Source: MapMan bin assignment (PLAZA 5.0)

Amino acid metabolism > biosynthesis > shikimate family > shikimate pathway (11):
SalBow6G6036, SalBow3G4284, SalBow1G6796, SalBow5G0834, SalBow4G2414, SalBow6G0726, SalBow4G0773, SalBow4G1339, SalBow3G0572, SalBow5G4573, SalBow8G4508

Amino acid metabolism > biosynthesis > shikimate family > phenylalanine and tyrosine (14):
SalBow1G0723, SalBow1G0861, SalBow1G2075, SalBow1G2352, SalBow1G3326, SalBow1G4967, SalBow3G3228, SalBow3G4205, SalBow4G0831, SalBow6G0971, SalBow6G3603, SalBow6G5266, SalBow7G2265, SalBow8G2592

Amino acid metabolism > biosynthesis > shikimate family > tryptophan (11):
- SalBow6G5046
- SalBow1G7854
- SalBow5G2331
- SalBow7G0214
- SalBow5G2576
- SalBow5G2274
- SalBow4G1970
- SalBow6G5600
- SalBow5G5386
- SalBow5G1323
- SalBow2G0853

Identifier: 4.1.5
Parent bin: Amino acid metabolism > biosynthesis
Child terms with annotated genes: Amino acid metabolism > biosynthesis > shikimate family > shikimate pathway (11); Amino acid metabolism > biosynthesis > shikimate family > phenylalanine and tyrosine (14); Amino acid metabolism > biosynthesis > shikimate family > tryptophan (11)
